# O-Antigen nucleotide sugar biosynthesis - Zerene cesonia (dogface butterfly)
KEGG pathway zce00541
Organism: Zerene cesonia (dogface butterfly) (Eukaryotes > Animals > Insects > Lepidoptera)
Derived from the reference map by orthology, which does not show that the pathway is active here.
Class: Metabolism > Glycan biosynthesis and metabolism

GDP-L-Fuc biosynthesis, GDP-Man => GDP-L-Fuc (module M01016, complete in this genome)
1. GDP-mannose => GDP-4-dehydro-6-deoxy-D-mannose. GDP-mannose <=> GDP-4-dehydro-6-deoxy-D-mannose + H2O (R00888, EC 4.2.1.47). Catalysed by GDPmannose 4,6-dehydratase: Gmd (119832969).
2. GDP-4-dehydro-6-deoxy-D-mannose => GDP-L-fucose. GDP-L-fucose + NADP+ <=> GDP-4-dehydro-6-deoxy-D-mannose + NADPH + H+ (R05692, EC 1.1.1.271). Catalysed by GDP-L-fucose synthase: Gmer (119838717).

CMP-Neu5Ac/Neu5Gc biosynthesis, animals, UDP-GlcNAc => CMP-Neu5Ac => CMP-Neu5Gc (module M00955, partly present)
1. UDP-N-acetyl-alpha-D-glucosamine => N-Acetyl-D-mannosamine. Reaction R00414. No gene is listed for this step.
2. N-Acetyl-D-mannosamine => N-Acetyl-D-mannosamine 6-phosphate. Reaction R02705. No gene is listed for this step.
3. N-Acetyl-D-mannosamine 6-phosphate <=> N-Acetylneuraminate 9-phosphate. N-Acetylneuraminate 9-phosphate + Orthophosphate <=> N-Acetyl-D-mannosamine 6-phosphate + Phosphoenolpyruvate + H2O (R04435, EC 2.5.1.56, 2.5.1.57). Catalysed by sialic acid synthase: NANS (119829783).
4. N-Acetylneuraminate 9-phosphate => N-Acetylneuraminate. N-Acetylneuraminate 9-phosphate + H2O <=> N-Acetylneuraminate + Orthophosphate (R01805, EC 3.1.3.29). Catalysed by N-acylneuraminate-9-phosphatase: 119828822.
5. N-Acetylneuraminate <=> CMP-N-acetylneuraminate. CTP + N-Acetylneuraminate <=> Diphosphate + CMP-N-acetylneuraminate (R01117, EC 2.7.7.43). Catalysed by N-acylneuraminate/3-deoxy-D-glycero-D-galacto-nononate cytidylyltransferase: Csas (119832208).
6. CMP-N-acetylneuraminate => CMP-N-glycoloylneuraminate. Reaction R01115. No gene is listed for this step.

Further reactions
  UDP-glucose => UDP-glucuronate. UDP-glucose + H2O + 2 NAD+ <=> UDP-glucuronate + 2 NADH + 2 H+ (R00286, EC 1.1.1.22). Catalysed by UDPglucose 6-dehydrogenase: sgl (119838905).
  D-Mannose 6-phosphate => 3-Deoxy-D-glycero-D-galacto-non-2-ulopyranosonate 9-phosphate. Phosphoenolpyruvate + D-Mannose 6-phosphate + H2O <=> 3-Deoxy-D-glycero-D-galacto-non-2-ulopyranosonate 9-phosphate + Orthophosphate (R11439, EC 2.5.1.132). Catalysed by sialic acid synthase: NANS.
  3-Deoxy-D-glycero-D-galacto-non-2-ulopyranosonate => CMP-3-deoxy-D-glycero-D-galacto-non-2-ulopyranosonate. CTP + 3-Deoxy-D-glycero-D-galacto-non-2-ulopyranosonate <=> Diphosphate + CMP-3-deoxy-D-glycero-D-galacto-non-2-ulopyranosonate (R11441, EC 2.7.7.92). Catalysed by N-acylneuraminate/3-deoxy-D-glycero-D-galacto-nononate cytidylyltransferase: Csas.
  D-Mannose 1-phosphate <=> GDP-mannose. GTP + D-Mannose 1-phosphate <=> Diphosphate + GDP-mannose (R00885, EC 2.7.7.13). Catalysed by mannose-1-phosphate guanylyltransferase: Gmppb (119829002), Gmppa (119836953).
  N-Glycoloyl-neuraminate <=> CMP-N-glycoloylneuraminate. CTP + N-Glycoloyl-neuraminate <=> Diphosphate + CMP-N-glycoloylneuraminate (R04215, EC 2.7.7.43). Catalysed by N-acylneuraminate/3-deoxy-D-glycero-D-galacto-nononate cytidylyltransferase: Csas.
  Ferricytochrome b5 => Ferrocytochrome b5. NADH + 2 Ferricytochrome b5 <=> NAD+ + 2 Ferrocytochrome b5 + H+ (R00100, EC 1.6.2.2). Catalysed by cytochrome-b5 reductase: 119831511, 119833451, 119839849.
  N-Acetylneuraminate => N-Acetyl-D-mannosamine. N-Acetylneuraminate <=> N-Acetyl-D-mannosamine + Pyruvate (R01811, EC 4.1.3.3). Catalysed by N-acetylneuraminate lyase: 119828545, 119828557.
  D-Glucose 1-phosphate <=> UDP-glucose. UTP + D-Glucose 1-phosphate <=> Diphosphate + UDP-glucose (R00289, EC 2.7.7.9). Catalysed by UTP--glucose-1-phosphate uridylyltransferase: UGP (119839129).
  N-Acetyl-alpha-D-glucosamine 1-phosphate => UDP-N-acetyl-alpha-D-glucosamine. UTP + N-Acetyl-alpha-D-glucosamine 1-phosphate <=> Diphosphate + UDP-N-acetyl-alpha-D-glucosamine (R00416, EC 2.7.7.23). Catalysed by UDP-N-acetylglucosamine/UDP-N-acetylgalactosamine diphosphorylase: mmy (119838526).

Modules complete in this genome
  GDP-L-Fuc biosynthesis, GDP-Man => GDP-L-Fuc (M01016)
